AGO2: predicted functional interactions
Reactome functional interaction network. Organism: Homo sapiens.

- AGO2 has a predicted functional interaction (classifier score) with ABCE1 (0.92), ATXN2 (0.93), CLN5 (0.91), CNOT7 (0.93), DDX3X (0.88), DDX6 (0.96), DHX36 (0.91), DHX9 (0.91), EIF4E (0.93), EIF4EBP1 (0.93), EIF4G1 (0.91), ELAVL1 (0.96), EPRS1 (0.91), FMR1 (0.93), FXR1 (0.93), FXR2 (0.93), GAPDH (0.93), GIGYF2 (0.91), HNRNPD (0.91), HNRNPU (0.91), HSPA8 (0.91), IGF2BP1 (0.91), IGF2BP2 (0.91), LARP1 (0.91), MYC (0.91), NCBP1 (0.91), PABPC1 (0.91), PABPC4 (0.91), PIWIL4 (0.91), PSMC3 (0.91), PTCD3 (0.88), PUM1 (0.91), RC3H1 (0.91), RPL13A (0.91), RPS18 (0.91), RPS3 (0.93), RPS3A (0.91), RPS5 (0.91), SYNCRIP (0.91), TRIM71 (0.91), UBR5 (0.93), YBX1 (0.91), YTHDF1 (0.91).